Organism: Reichenbachiella faecimaris. Proteins placed by automatic annotation (unreviewed entries).

Sub-pathway: UDP from UMP (UMPK route)
Step 1 of 1: UMP kinase (EC 2.7.4.22). Genes: pyrH (SAMN04488029_1564, A0A1W2G9B3)
  UMP + ATP = UDP + ADP [RHEA:24400]

Sub-pathway: CTP from UDP
Step 2 of 2: CTP synthase (glutamine hydrolyzing) (EC 6.3.4.2). Genes: pyrG (SAMN04488029_0261, A0A1W2G5P4)
  UTP + L-glutamine + ATP + H2O = CTP + L-glutamate + ADP + phosphate + 2 H(+) [RHEA:26426]
  L-glutamine + H2O = L-glutamate + NH4(+) [RHEA:15889]
  UTP + NH4(+) + ATP = CTP + ADP + phosphate + 2 H(+) [RHEA:16597]

Pathway: CTP biosynthesis via de novo pathway (pyrimidine metabolism) in Reichenbachiella faecimaris.
